AGORA2 Serratia marcescens UCI88: Pyruvate metabolism
Organism: Serratia marcescens UCI88
25 reactions and 40 genes.

- Aminoacetaldehyde + H2O + NAD+ <-> Glycine + 2 H+ + NADH in the cytosol. aldehyde dehydrogenase (aminoacetaldehyde, nad[c]) (EC 1.2.1.3), encoded by Serratia_marcescens_UCI88__.RAST.CDS.3272 or Serratia_marcescens_UCI88__.RAST.CDS.2426 or Serratia_marcescens_UCI88__.RAST.CDS.4147 or Serratia_marcescens_UCI88__.RAST.CDS.2412 or Serratia_marcescens_UCI88__.RAST.CDS.2516.
- CO2 + NADH + Succinyl-CoA -> 2-Oxoglutarate + CoA + NAD+ in the cytosol. 2-Oxogluterate synthase (EC 1.2.4.2, 1.8.1.4, 2.3.1.61), encoded by Serratia_marcescens_UCI88__.RAST.CDS.1202 or Serratia_marcescens_UCI88__.RAST.CDS.1203.
- D-Glyceraldehyde + H+ + NADH <-> Glycerol + NAD+ in the cytosol. alcohol dehydrogenase (glycerol) (EC 1.1.1.1), encoded by Serratia_marcescens_UCI88__.RAST.CDS.2411 or Serratia_marcescens_UCI88__.RAST.CDS.2733 or Serratia_marcescens_UCI88__.RAST.CDS.4510 or Serratia_marcescens_UCI88__.RAST.CDS.535.
- H2O + (S)-lactaldehyde + NAD+ -> 2 H+ + L-lactate + NADH in the cytosol. Lactaldehyde Dehydrogenase (EC 1.2.1.22), encoded by Serratia_marcescens_UCI88__.RAST.CDS.2352.
- 2 Ferricytochrome c + L-lactate -> 2 Ferrocytochrome C + 2 H+ + Pyruvate in the cytosol. L-Lactate dehydrogenase, irreversible, encoded by Serratia_marcescens_UCI88__.RAST.CDS.4043.
- D-lactate + NAD+ <-> H+ + NADH + Pyruvate in the cytosol. D-Lactate Dehydrogenase (EC 1.1.1.28), encoded by Serratia_marcescens_UCI88__.RAST.CDS.1307 or Serratia_marcescens_UCI88__.RAST.CDS.2597.
- CoA + Pyruvate -> Acetyl-CoA + Formate in the cytosol. pyruvate formate lyase (EC 2.3.1.54), encoded by (Serratia_marcescens_UCI88__.RAST.CDS.2652 or Serratia_marcescens_UCI88__.RAST.CDS.1684 or Serratia_marcescens_UCI88__.RAST.CDS.3821) or (Serratia_marcescens_UCI88__.RAST.CDS.2651 or Serratia_marcescens_UCI88__.RAST.CDS.1683).
- Acetaldehyde + CoA + NAD+ <-> Acetyl-CoA + H+ + NADH in the cytosol. acetaldehyde dehydrogenase (acetylating) (EC 1.2.1.10), encoded by Serratia_marcescens_UCI88__.RAST.CDS.2733.
- Acetyl-CoA + Carboxybiotin-carboxyl-carrier protein -> Holocarboxylase (biotin covalent bound to Lys residue of apoC) + Malonyl-CoA in the cytosol. Acetyl-CoA:carbon-dioxide ligase (ADP-forming) (EC 6.4.1.2), encoded by Serratia_marcescens_UCI88__.RAST.CDS.3476 and Serratia_marcescens_UCI88__.RAST.CDS.3940.
- Acetyl-CoA + CO2 + Reduced ferredoxin <-> CoA + Oxidized ferredoxin + H+ + Pyruvate in the cytosol. Pyruvate-flavodoxin oxidoreductase (EC 1.2.7.-) (EC 1.2.7.1), encoded by Serratia_marcescens_UCI88__.RAST.CDS.2601.
- H2O + Pyruvate + Ubiquinone-8 -> Acetate + CO2 + Ubiquinol-8 in the cytosol. pyruvate oxidase (EC 1.2.2.2), encoded by Serratia_marcescens_UCI88__.RAST.CDS.1660.
- Acetate + ATP <-> Acetyl phosphate + ADP in the cytosol. acetate kinase (EC 2.7.2.1), encoded by Serratia_marcescens_UCI88__.RAST.CDS.3451.
- Acetyl phosphate + H2O -> Acetate + H+ + phosphate in the cytosol. acylphosphatase (2) (EC 3.6.1.7), encoded by Serratia_marcescens_UCI88__.RAST.CDS.1751.
- Acetyl-CoA + phosphate <-> Acetyl phosphate + CoA in the cytosol. phosphotransacetylase (EC 2.3.1.8), encoded by Serratia_marcescens_UCI88__.RAST.CDS.3452.
- H+ + Pyruvate -> Acetaldehyde + CO2 in the cytosol. pyruvate decarboxylase (EC 4.1.1.1), encoded by Serratia_marcescens_UCI88__.RAST.CDS.901 or Serratia_marcescens_UCI88__.RAST.CDS.3566.
- L-lactate + Ubiquinone-8 -> Pyruvate + Ubiquinol-8 in the cytosol. L-Lactate dehydrogenase (ubiquinone) (EC 1.1.2.3), encoded by Serratia_marcescens_UCI88__.RAST.CDS.4043.
- L-lactate + Menaquinone 8 -> Menaquinol 8 + Pyruvate in the cytosol. L-Lactate dehydrogenase (menaquinone) (EC 1.1.2.3), encoded by Serratia_marcescens_UCI88__.RAST.CDS.4043.
- L-malate + NADP+ -> CO2 + NADPH + Pyruvate in the cytosol. Malic Enzyme (NADP) (EC 1.1.1.40), encoded by Serratia_marcescens_UCI88__.RAST.CDS.3626.
- H+ + Oxaloacetate + phosphate <-> CO2 + H2O + Phosphoenolpyruvate in the cytosol. phosphoenolpyruvate carboxylase, reversible (EC 4.1.1.31), encoded by Serratia_marcescens_UCI88__.RAST.CDS.4835.
- glycerone + Phosphoenolpyruvate -> Dihydroxyacetone phosphate + Pyruvate in the cytosol. Dihydroxyacetone phosphotransferase (EC 2.7.1.121), encoded by Serratia_marcescens_UCI88__.RAST.CDS.4294 or Serratia_marcescens_UCI88__.RAST.CDS.4294 or Serratia_marcescens_UCI88__.RAST.CDS.4294 or Serratia_marcescens_UCI88__.RAST.CDS.4295 or Serratia_marcescens_UCI88__.RAST.CDS.4294 or Serratia_marcescens_UCI88__.RAST.CDS.4296.
- Dihydroxyacetone phosphate -> methylglyoxal + phosphate in the cytosol. Methylglyoxal Synthase (EC 4.2.3.3), encoded by Serratia_marcescens_UCI88__.RAST.CDS.1744.
- Reduced glutathione + methylglyoxal -> (R)-S-lactoylglutathionate(1-) in the cytosol. Lactoylglutathione Lyase (EC 4.4.1.5), encoded by Serratia_marcescens_UCI88__.RAST.CDS.2638 or Serratia_marcescens_UCI88__.RAST.CDS.2221 or Serratia_marcescens_UCI88__.RAST.CDS.3400.
- H2O + (R)-S-lactoylglutathionate(1-) -> Reduced glutathione + H+ + D-lactate in the cytosol. Hydroxyacylglutathione Hydrolase (EC 3.1.2.6), encoded by Serratia_marcescens_UCI88__.RAST.CDS.807 or Serratia_marcescens_UCI88__.RAST.CDS.4449.
- 2 Ferricytochrome c + D-lactate -> 2 Ferrocytochrome C + 2 H+ + Pyruvate in the cytosol. D-Lactate dehydrogenase irreversible (EC 1.1.2.4, 1.1.2.5), encoded by Serratia_marcescens_UCI88__.RAST.CDS.1307 or Serratia_marcescens_UCI88__.RAST.CDS.2597.
- D-lactate + Ubiquinone-8 -> Pyruvate + Ubiquinol-8 in the cytosol. D-lactate dehydrogenase (EC 1.1.2.4), encoded by Serratia_marcescens_UCI88__.RAST.CDS.2597 or Serratia_marcescens_UCI88__.RAST.CDS.1307.